beta-Lactam resistance - Saliniradius amylolyticus
KEGG pathway salh01501
Organism: Saliniradius amylolyticus (Prokaryotes > Bacteria > other Gammaproteobacteria > Saliniradius)
Genes are placed on KEGG's reference pathway by orthology. The organism may not use every step.
Class: Human Diseases > Drug resistance: antimicrobial

[Interactions and regulation (reference wiring, genes placed by orthology)]
* HMF8227_02927 [ampC] inhibits beta-Lactam antibiotics.
* beta-Lactam antibiotics inhibits mrcA, HMF8227_00955 [mrdA], HMF8227_02476 [ftsI] and the complex of HMF8227_00592 [acrB] group (HMF8227_00592 [acrB], HMF8227_00674 [acrB], HMF8227_01086 [acrB], HMF8227_01194 [acrB], HMF8227_01273 [acrB], HMF8227_02934 [acrB]) + HMF8227_00591 [acrA] group (HMF8227_00591 [acrA], HMF8227_00675 [acrA], HMF8227_01085 [acrA], HMF8227_01195 [acrA], HMF8227_01274 [acrA], HMF8227_02935 [acrA]) + HMF8227_00582 [tolC].

[Genes]
* HMF8227_02658: Beta-N-acetylhexosaminidase [K01207; EC 3.2.1.52]
* HMF8227_02927: Beta-lactamase [K01467; EC 3.5.2.6]
* HMF8227_00591: uncharacterized protein [K03585]
* HMF8227_00675: putative efflux pump periplasmic linker protein SepA [K03585]
* HMF8227_01085: Multidrug resistance protein MdtA [K03585]
* HMF8227_01195: hypothetical protein [K03585]
* HMF8227_01274: uncharacterized protein [K03585]
* HMF8227_02935: Efflux pump periplasmic linker BepD [K03585]
* HMF8227_00592: Multidrug efflux pump subunit [K18138]
* HMF8227_00674: putative transporter [K18138]
* HMF8227_01086: Nodulation protein NolG [K18138]
* HMF8227_01194: Nodulation protein NolG [K18138]
* HMF8227_01273: Antibiotic efflux pump membrane transporter ArpB [K18138]
* HMF8227_02934: Antibiotic efflux pump membrane transporter ArpB [K18138]
* HMF8227_00582: Outer membrane protein TolC [K12340]
* mrcA (HMF8227_02755): Penicillin-binding protein 1A [K05366; EC 2.4.99.28, 3.4.16.4]
* HMF8227_00955: Penicillin-binding protein [K05515; EC 3.4.16.4]
* HMF8227_02476: Peptidoglycan synthase FtsI [K03587; EC 3.4.16.4]
